Alpha-ribazole biosynthesis in Streptomyces viridochromogenes DSM 40736

Class: Nucleoside biosynthesis. Proteins placed by automatic annotation (unreviewed entries).

Sub-pathway: alpha-ribazole from 5,6-dimethylbenzimidazole
Step 1 of 2: nicotinate-nucleotide--dimethylbenzimidazole phosphoribosyltransferase (EC 2.4.2.21). Genes: cobT (SSQG_01431, D9WXA0), cobT (SSQG_02117, D9X3G6)
  5,6-dimethylbenzimidazole + nicotinate beta-D-ribonucleotide = alpha-ribazole 5'-phosphate + nicotinate + H(+) [RHEA:11196]
